Threonine biosynthesis in Lachnoanaerobaculum umeaense DSM 23576

Genome GCF_003589745.1 (Clostridia); 2 of 3 orthologous groups present.

- SrkA, Homoserine kinase (COG2334; EC 2.7.1.39): D4A81_RS10180 (WP_111524739.1, 362 aa)
  L-homoserine + ATP = O-phospho-L-homoserine + ADP + H(+)
- ThrC, Threonine synthase (COG0498; EC 4.2.3.1): D4A81_RS05455 (WP_111524110.1, 499 aa)
  O-phospho-L-homoserine + H2O = L-threonine + phosphate
Not found in this genome: ThrB (COG0083)
